# Phosphatidylinositol 4,5-bisphosphate 3-kinase

Organism: Rattus norvegicus

## Subunits
p87 phosphoinositide 3-kinase gamma adapter protein (Pik3r6, UniProt A2TJT9)
Phosphatidylinositol 4,5-bisphosphate 3-kinase catalytic subunit alpha isoform (Pik3ca, UniProt A0A0G2K344), EC 2.7.1.153; 2.7.11.1. Phosphoinositide-3-kinase (PI3K) that phosphorylates PtdIns (Phosphatidylinositol), PtdIns4P (Phosphatidylinositol 4-phosphate) and PtdIns(4,5)P2 (Phosphatidylinositol 4,5-bisphosphate) to generate phosphatidylinositol 3,4,5-trisphosphate (PIP3) (By similarity). PIP3 plays a key role by recruiting PH domain-containing proteins to the membrane, including AKT1 and PDPK1, activating signaling cascades involved in cell growth, survival, proliferation, motility and morphology (By similarity). Participates in cellular signaling in response to various growth factors (By similarity). Involved in the activation of AKT1 upon stimulation by receptor tyrosine kinase ligands such as EGF, IGF1, VEGFA and PDGF (By similarity). Also involved in the activation of AKT1 upon stimulation by receptor tyrosine kinase ligand insulin (PubMed:20236230). Involved in signaling via insulin-receptor substrate (IRS) proteins (By similarity). Essential in endothelial cell migration during vascular development through VEGFA signaling, possibly by regulating RhoA activity (By similarity). Required for lymphatic vasculature development, possibly by binding to RAS and by activation by EGF and FGF2, but not by PDGF (By similarity). Regulates invadopodia formation through the PDPK1-AKT1 pathway (By similarity). Participates in cardiomyogenesis in embryonic stem cells through a AKT1 pathway (By similarity). Participates in vasculogenesis in embryonic stem cells through PDK1 and protein kinase C pathway (By similarity). Also has serine-protein kinase activity: phosphorylates PIK3R1 (p85alpha regulatory subunit), EIF4EBP1 and HRAS (By similarity). Plays a role in the positive regulation of phagocytosis and pinocytosis (By similarity).

## Reactions catalysed
PIP2 => IP3

## Reactions it takes part in
Phosphatidylinositol 4,5-bisphosphate 3-kinase + Insulin receptor substrate 1 with Phosphorylation + Insulin receptor substrate 2 with Phosphorylation => Phosphatidylinositol 4,5-bisphosphate 3-kinase complex